Wnt signaling pathway - Schistosoma haematobium (urinary blood fluke)
KEGG pathway shx04310
Organism: Schistosoma haematobium (urinary blood fluke) (Eukaryotes > Animals > other Protostomes > Flatworms)
Projected from a reference pathway through KEGG orthologs, so not all of it need apply to this organism.
Class: Environmental Information Processing > Signal transduction

Interactions and regulation (reference wiring, genes placed by orthology)
- MS3_00006239 [PORCN] activates WNT5A_1.
- WNT5A_1 activates FZD1.
- FZD1 acts indirectly on DVL2_3.
- DVL2_3 inhibits GSK3A_1.
- DVL2_3 binds CSNK2A1_1/CSNK2B.
- GSK3A_1 inhibits CTNNB1_1/RAB11A_5 by phosphorylation.
- PKA1_5 group (PKA1_5, PKA-C1_1, MS3_00003633 [PKA], MS3_00008682 [PKA]) binds PSEN1.
- PKA1_5 group inhibits GSK3A_1.
- PKA1_5 group phosphorylates CTNNB1_1/RAB11A_5.
- PSEN1 activates CTNNB1_1/RAB11A_5.
- CSNK1A1_1 binds CTNNB1_1/RAB11A_5.
- SIRT1_1 inhibits CTNNB1_1/RAB11A_5.
- RUVBL1_1 binds CTNNB1_1/RAB11A_5.
- MS3_00007501 [WIF1] inhibits WNT5A_1.
- SIAH1 binds CTNNB1_1/RAB11A_5.
- FZD1 binds ROR2 and MS3_00006556 [RYK].
- DVL2_3 acts indirectly on RAC1_2.
- DVL2_3 binds VANGL1.
- FZD1 acts indirectly on PLCB4_1.
- PLCB4_1 is linked to CAMK2G_1 and PPP3R1 via Calcium cation.

Genes
- MS3_00006239: hypothetical protein [K00181; EC 2.3.1.250]
- WNT5A_1 (MS3_00007415): Protein Wnt-5a [K00444]
- MS3_00007501: hypothetical protein [K01691]
- FZD1 (MS3_00009569): Frizzled-1 [K02432]
- DVL2_3 (MS3_00010464): Segment polarity protein dishevelled DVL-2 [K02353]
- CSNK2A1_1 (MS3_00004136): Casein kinase II subunit alpha [K03097; EC 2.7.11.1]
- CSNK2B (MS3_00008483): Casein kinase II subunit beta [K03115]
- GSK3A_1 (MS3_00001662): Glycogen synthase kinase-3 alpha [K03083; EC 2.7.11.26]
- CTNNB1_1 (MS3_00005549): Catenin beta-1, variant 2 [K02105]
- RAB11A_5 (MS3_00009709): Ras- protein Rab-11A [K02105]
- CSNK1A1_1 (MS3_00007981): Casein kinase I isoform alpha, variant 2 [K08957; EC 2.7.11.1]
- SIRT1_1 (MS3_00004273): NAD-dependent protein deacetylase sirtuin-1 [K11411; EC 2.3.1.286]
- HTRA2_3 (MS3_00005046): Serine protease htra2, mitochondrial [K04496; EC 1.1.1.428]
- TLE2 (MS3_00005609): Transducin-like enhancer protein 2, variant 2 [K04497]
- TLE4_1 (MS3_00007877): Transducin-like enhancer protein 4, variant 2 [K04497]
- MS3_00000454: hypothetical protein [K04498; EC 2.3.1.48]
- RUVBL1_1 (MS3_00010930): RuvB-like protein 1, variant 2 [K04499; EC 5.6.2.4]
- MS3_00005021: hypothetical protein [K04468; EC 2.7.11.24]
- PSEN1 (MS3_00007567): Presenilin-1 [K04505; EC 3.4.23.-]
- PKA-C1_1 (MS3_00002636): cAMP-dependent protein kinase catalytic subunit 1 [K04345; EC 2.7.11.11]
- MS3_00003633: hypothetical protein [K04345; EC 2.7.11.11]
- PKA1_5 (MS3_00008673): camp-dependent protein kinase catalytic subunit [K04345; EC 2.7.11.11]
- MS3_00008682: hypothetical protein [K04345; EC 2.7.11.11]
- SIAH1 (MS3_00005742): E3 ubiquitin-protein ligase Siah1 [K04506; EC 2.3.2.27]
- SKP1 (MS3_00004999): suppressor of kinetochore protein mutant [K03094]
- ROR2 (MS3_00003739): Tyrosine-protein kinase transmembrane receptor ror2 [K05122; EC 2.7.10.1]
- MS3_00006556: hypothetical protein [K05128; EC 2.7.10.1]
- VANGL1 (MS3_00008216): Vang-like protein 1 [K04510]
- MS3_00007495: hypothetical protein [K04513]
- RHO1_6 (MS3_00008524): GTP-binding protein Rho1, variant 3 [K04513]
- RAC1_2 (MS3_00009420): Rho GTPase protein rac1 [K04392]
- PLCB4_1 (MS3_00006815): 1-phosphatidylinositol 4,5-bisphosphate phosphodiesterase beta-4, variant 2 [K05858; EC 3.1.4.11]
- CAMK2G_1 (MS3_00003383): Calcium/calmodulin-dependent protein kinase type II subunit gamma [K04515; EC 2.7.11.17]
- PPP3R1 (MS3_00003814): Calcineurin subunit [K06268]
